# Glycine, serine and threonine metabolism - Aliarcobacter skirrowii
KEGG pathway ask00260
Organism: Aliarcobacter skirrowii (Prokaryotes > Bacteria > Campylobacterota > Aliarcobacter)
Projected from a reference pathway through KEGG orthologs, so not all of it need apply to this organism.
Class: Metabolism > Amino acid metabolism

[Threonine biosynthesis, aspartate => homoserine => threonine (module M00018, complete in this genome)]
Step 1: L-Aspartate => 4-Phospho-L-aspartate. ATP + L-Aspartate <=> ADP + 4-Phospho-L-aspartate (R00480, EC 2.7.2.4). Catalysed by aspartate kinase: EI285_04980.
Step 2: 4-Phospho-L-aspartate => L-Aspartate 4-semialdehyde. L-Aspartate 4-semialdehyde + Orthophosphate + NADP+ <=> 4-Phospho-L-aspartate + NADPH + H+ (R02291, EC 1.2.1.11). Catalysed by aspartate-semialdehyde dehydrogenase: EI285_06655.
Step 3: L-Aspartate 4-semialdehyde <=> L-Homoserine. L-Homoserine + NAD+ <=> L-Aspartate 4-semialdehyde + NADH + H+ (R01773, EC 1.1.1.3). Catalysed by homoserine dehydrogenase: EI285_00255. Alternatively: L-Homoserine + NADP+ <=> L-Aspartate 4-semialdehyde + NADPH + H+ (R01775, EC 1.1.1.3). Catalysed by homoserine dehydrogenase: EI285_00255.
Step 4: L-Homoserine => O-Phospho-L-homoserine. ATP + L-Homoserine <=> ADP + O-Phospho-L-homoserine (R01771, EC 2.7.1.39). Catalysed by homoserine kinase: EI285_01290.
Step 5: O-Phospho-L-homoserine => L-Threonine. O-Phospho-L-homoserine + H2O <=> L-Threonine + Orthophosphate (R01466, EC 4.2.3.1). Catalysed by threonine synthase: EI285_01430.

[Ectoine biosynthesis, aspartate => ectoine (module M00033, complete in this genome)]
Step 1: L-Aspartate => 4-Phospho-L-aspartate. Reaction R00480 (EI285_04980), as in step 1 of module M00018.
Step 2: 4-Phospho-L-aspartate => L-Aspartate 4-semialdehyde. Reaction R02291 (EI285_06655), as in step 2 of module M00018.
Step 3: L-Aspartate 4-semialdehyde => L-2,4-Diaminobutanoate. L-Glutamate + L-Aspartate 4-semialdehyde <=> 2-Oxoglutarate + L-2,4-Diaminobutanoate (R06977, EC 2.6.1.76). Catalysed by diaminobutyrate-2-oxoglutarate transaminase: ectB (EI285_00500).
Step 4: L-2,4-Diaminobutanoate => N(gamma)-Acetyldiaminobutyrate. L-2,4-Diaminobutanoate + Acetyl-CoA <=> N(gamma)-Acetyldiaminobutyrate + CoA (R06978, EC 2.3.1.178). Catalysed by L-2,4-diaminobutyric acid acetyltransferase: ectA (EI285_00495).
Step 5: N(gamma)-Acetyldiaminobutyrate => Ectoine. N(gamma)-Acetyldiaminobutyrate <=> H2O + Ectoine (R06979, EC 4.2.1.108). Catalysed by L-ectoine synthase: EI285_00505.

[Serine biosynthesis, glycerate-3P => serine (module M00020, partly present)]
Step 1: 3-Phospho-D-glycerate <=> 3-Phosphonooxypyruvate. 3-Phospho-D-glycerate + NAD+ <=> 3-Phosphonooxypyruvate + NADH + H+ (R01513, EC 1.1.1.95). Catalysed by D-3-phosphoglycerate dehydrogenase / 2-oxoglutarate reductase: EI285_01325.
Step 2: 3-Phosphonooxypyruvate <=> O-Phospho-L-serine. Reaction R04173. No gene is listed for this step.
Step 3: O-Phospho-L-serine => L-Serine. O-Phospho-L-serine + H2O <=> L-Serine + Orthophosphate (R00582, EC 3.1.3.3). Catalysed by phosphoserine phosphatase: serB (EI285_01105).

[Further reactions]
- Glycine <=> L-Serine. 5,10-Methylenetetrahydrofolate + Glycine + H2O <=> Tetrahydrofolate + L-Serine (R00945, EC 2.1.2.1). Catalysed by glycine hydroxymethyltransferase: EI285_03495, EI285_06940.
- L-Serine => Pyruvate. L-Serine <=> Pyruvate + Ammonia (R00220, EC 4.3.1.19). Catalysed by threonine dehydratase: EI285_01450.
- Dihydrolipoylprotein => Lipoylprotein. Dihydrolipoylprotein + NAD+ <=> Lipoylprotein + NADH + H+ (R03815, EC 1.8.1.4). Catalysed by dihydrolipoyl dehydrogenase: lpdA (EI285_03440).
- Ectoine => 5-Hydroxyectoine. Ectoine + 2-Oxoglutarate + Oxygen <=> 5-Hydroxyectoine + Succinate + CO2 (R08050, EC 1.14.11.55). Catalysed by ectoine hydroxylase: EI285_00510.
- L-Threonine => 2-Oxobutanoate. L-Threonine <=> 2-Oxobutanoate + Ammonia (R00996, EC 4.3.1.19). Catalysed by threonine dehydratase: EI285_01450.
- L-Serine => Phosphatidylserine. CDP-diacylglycerol + L-Serine <=> CMP + Phosphatidylserine (R01800, EC 2.7.8.8). Catalysed by CDP-diacylglycerol---serine O-phosphatidyltransferase: EI285_05120.
- L-Serine => L-Tryptophan. L-Serine + Indoleglycerol phosphate <=> L-Tryptophan + D-Glyceraldehyde 3-phosphate + H2O (R02722, EC 4.2.1.20). Catalysed by tryptophan synthase alpha chain: trpA (EI285_07150); tryptophan synthase beta chain: trpB (EI285_06235), trpB (EI285_09640).
- 2-Phospho-D-glycerate <=> 3-Phospho-D-glycerate (R01518, EC 5.4.2.12). Catalysed by 2,3-bisphosphoglycerate-independent phosphoglycerate mutase: EI285_02245.

[Modules complete in this genome]
- Ectoine biosynthesis, aspartate => ectoine (M00033)
- Threonine biosynthesis, aspartate => homoserine => threonine (M00018)
